Organism: Sodalis glossinidius morsitans, genome GCF_000010085.1 (Gammaproteobacteria); 1 of 24 orthologous groups of one pathway present.

- CysG, Uroporphyrinogen-III C-methyltransferase (COG0007; EC 2.1.1.107): SGP1_RS04620 (WP_011410493.1, 471 aa)
Not found in this genome: CobF (COG2243), CobJ (COG1010), CobM (COG2875), CobK (COG2099), CobL (COG2241), CobL (COG2242), CobH (COG2082), CobB (COG1797), CobN (COG1429), CobT2 (COG4547), BtuR (COG2109), PduO (COG2096), CobQ (COG1492), CbiB (COG1270), CobY (COG2266), CobU (COG2087), CobS (COG0368), CbiK (COG4822), SirB (COG2138), CbiG (COG2073), CbiD (COG1903), CobT (COG2038), CbiZ (COG1865)

Pathway or system: Cobalamine/B12 biosynthesis.
